Hypericibacter-adhaerens (paromita98/RECONSTRUCTION-OF-GENOME-SCALE-METABOLIC-MODEL): allopregnanolone biosynthesis
Organism: Hypericibacter adhaerens
9 reactions.

- NAD + Androsterone <=> H+ + NADH + Androstanedione in the cytosol. Androsterone:NAD+ oxidoreductase (EC 1.1.1.213), no gene assigned. KEGG R02476; MetaNetX MNXR107533.
- NADP + Androsterone <=> H+ + NADPH + Androstanedione in the cytosol. Androsterone:NADP+ oxidoreductase (EC 1.1.1.213), no gene assigned. KEGG R02477; MetaNetX MNXR107534.
- NAD + 5beta-Cholestane-3alpha,7alpha-diol <=> H+ + NADH + 7alpha-Hydroxy-5beta-cholestan-3-one in the cytosol. 3alpha,7alpha-Dihydroxy-5beta-cholestane:NAD+ oxidoreductase (B-specific) (EC 1.1.1.213), no gene assigned. KEGG R04818; MetaNetX MNXR109139.
- NADP + 5beta-Cholestane-3alpha,7alpha-diol <=> H+ + NADPH + 7alpha-Hydroxy-5beta-cholestan-3-one in the cytosol. 3alpha,7alpha-Dihydroxy-5beta-cholestane:NADP+ oxidoreductase (B-specific) (EC 1.1.1.213), no gene assigned. KEGG R04819; MetaNetX MNXR109140.
- NAD + 3alpha,7alpha,12alpha-Trihydroxycoprostane <=> H+ + NADH + 7alpha,12alpha-Dihydroxy-5beta-cholestan-3-one in the cytosol. 3alpha,7alpha,12alpha-Trihydroxy-5beta-cholestane:NAD+ oxidoreductase (B-specific) (EC 1.1.1.213), no gene assigned. KEGG R04824; MetaNetX MNXR109142.
- NADP + 3alpha,7alpha,12alpha-Trihydroxycoprostane <=> H+ + NADPH + 7alpha,12alpha-Dihydroxy-5beta-cholestan-3-one in the cytosol. 3alpha,7alpha,12alpha-Trihydroxy-5beta-cholestane:NADP+ oxidoreductase (B-specific) (EC 1.1.1.213), no gene assigned. KEGG R04825; MetaNetX MNXR109143.
- H+ + NADPH + 5alpha-Pregnane-3,20-dione <=> NADP + 3-alpha-OH DHP in the cytosol. 3alpha-hydroxy-5alpha-pregnan-20-one:NADP+ 3-oxidoreductase(A-specific) (EC 1.1.1.213), no gene assigned. KEGG R07138, R08957; MetaNetX MNXR110839.
- H+ + NADPH + Allopregnane-21-ol-3,20-dione <=> NADP + 5-alpha-THDOC in the cytosol. 3alpha,21-dihydroxy-5alpha-pregnan-20-one:NADP+ 3-oxidoreductase(A-specific) (EC 1.1.1.213), no gene assigned. KEGG R08955; MetaNetX MNXR112445.
- H+ + NADPH + Allopregnan-20alpha-ol-3-one <=> NADP + Allopregnane-3alpha,20alpha-diol in the cytosol. 5alpha-pregnane-3alpha,20alpha-diol:NADP+ oxidoreductase(A-specific) (EC 1.1.1.213), no gene assigned. KEGG R08960; MetaNetX MNXR112449.